Organism: Equus asinus. Proteins placed by automatic annotation (unreviewed entries).

Member: alkylglycerone-phosphate synthase (EC 2.5.1.26). Genes: AGPS (A0A8C4MVI9)
  a long chain fatty alcohol + a 1-acylglycerone 3-phosphate = a 1-O-alkylglycerone 3-phosphate + a long-chain fatty acid + H(+) [RHEA:36171]

Pathway: ether lipid biosynthesis (glycerolipid metabolism) in Equus asinus.
